Path2Models BMID000000141403: Vitamin B6 metabolism
Organism: Burkholderia ambifaria (strain MC40-6)
24 reactions and 23 genes.
The model assigns no subsystems; reactions are grouped by the KEGG pathway of their KEGG reaction, so a group may be only a fragment of its pathway. Arrows are two-way because the pipeline did not curate directions.

- H2O + pyridoxamine 5'-phosphate(1-) + dioxygen <-> NH4(+) + pyridoxal 5'-phosphate + hydrogen peroxide in the intracellular. Pyridoxamine-5'-phosphate:oxygen oxidoreductase (deaminating) (EC 1.4.3.5), encoded by BamMC406_2487 or MetaCyc_GH38_3516_MONOMER or MetaCyc_GH38_3648_MONOMER or MetaCyc_GH38_137_MONOMER or MetaCyc_GH38_213_MONOMER or MetaCyc_GH38_2557_MONOMER. KEGG R00277.
- H2O + dioxygen + pyridoxaminium(1+) <-> NH4(+) + hydrogen peroxide + pyridoxal in the intracellular. Pyridoxamine:oxygen oxidoreductase (deaminating) (EC 1.4.3.5), encoded by BamMC406_2487. KEGG R01710.
- H(+) + 2-(acetamidomethylidene)succinate(2-) + 2 H2O <-> CO(2) + NH4(+) + 4-oxobutanoate + acetate in the intracellular. 2-(Acetamidomethylene)succinate amidohydrolase (deaminating, decarboxylating) (EC 3.5.1.29), no gene assigned. KEGG R01649.
- H(+) + 5-hydroxy-6-methylpyridine-3,4-dicarboxylate <-> CO(2) + 5-hydroxy-6-methylpyridine-3-carboxylate in the intracellular. 3-Hydroxy-2-methylpyridine-4,5-dicarboxylate 4-carboxy-lyase (EC 4.1.1.51), no gene assigned. KEGG R03461.
- 5-hydroxy-6-methylpyridine-3-carboxylate + dioxygen + NADPH <-> 2-(acetamidomethylidene)succinate(2-) + NADP(+) in the intracellular. 3-hydroxy-2-methylpyridine-5-carboxylate,NADPH:oxygen oxidoreductase (decyclizing) (EC 1.14.12.4), no gene assigned. KEGG R03386.
- H(+) + pyridoxal + NADPH <-> pyridoxine + NADP(+) in the intracellular. Pyridoxine:NADP+ 4-oxidoreductase (EC 1.1.1.65), encoded by BamMC406_2487. KEGG R01708.
- H(+) + pyridoxine 5'-phosphate(2-) + ADP <-> ATP + pyridoxine in the intracellular. ATP:pyridoxine 5'-phosphotransferase (EC 2.7.1.-, 2.7.1.35), encoded by BamMC406_1049. KEGG R01909.
- dioxygen + pyridoxine <-> hydrogen peroxide + pyridoxal in the intracellular. Pyridoxine:oxygen oxidoreductase (deaminating) (EC 1.1.3.12, 1.4.3.5), encoded by BamMC406_2487 or MetaCyc_GH38_88_MONOMER. KEGG R01711.
- H(+) + pyridoxal 5'-phosphate + ADP <-> ATP + pyridoxal in the intracellular. ATP:pyridoxal 5'-phosphotransferase (EC 2.7.1.35), encoded by BamMC406_1049 or MetaCyc_GH38_1086_MONOMER. KEGG R00174.
- pyridoxal + phosphate <-> pyridoxal 5'-phosphate + H2O in the intracellular. pyridoxal-5'-phosphate phosphohydrolase (EC 3.1.3.74), encoded by BamMC406_1049. KEGG R00173.
- dioxygen + pyridoxine 5'-phosphate(2-) <-> pyridoxal 5'-phosphate + hydrogen peroxide in the intracellular. Pyridoxine 5-phosphate:oxygen oxidoreductase (EC 1.4.3.5), encoded by BamMC406_2487 or MetaCyc_GH38_2557_MONOMER. KEGG R00278.
- H(+) + NADH(2-) + 4-pyridoxolactone <-> pyridoxal + NAD(+) in the intracellular. Pyridoxal:NAD+ 4-oxidoreductase (EC 1.1.1.107), encoded by MetaCyc_GH38_5383_MONOMER or MetaCyc_GH38_1290_MONOMER. KEGG R01707.
- 2 H(+) + NADH(2-) + (2S)-2-amino-3-oxo-4-(phosphonatooxy)butanoate <-> 4-(phosphonooxy)-L-threonine + NAD(+) in the intracellular. NAD-dependent threonine 4-phosphate dehydrogenase (EC 1.1.1.262), encoded by BamMC406_2627 or BamMC406_3212 or BamMC406_5963 or MetaCyc_GH38_6051_MONOMER or MetaCyc_GH38_3286_MONOMER or MetaCyc_GH38_2698_MONOMER. KEGG R05681.
- H(+) + NADH(2-) + (R)-3-hydroxy-2-oxo-4-(phosphonatoooxy)butanoate <-> 4-O-phosphonato-D-erythronate(3-) + NAD(+) in the intracellular. 4-phospho-D-erythronate:NAD+ 2-oxidoreductase (EC 1.1.1.290), no gene assigned. KEGG R04210.
- H2O + D-erythrose 4-phosphate(2-) + NAD(+) <-> 2 H(+) + NADH(2-) + 4-O-phosphonato-D-erythronate(3-) in the intracellular. D-erythrose 4-phosphate:NAD+ oxidoreductase (EC 1.2.1.72), encoded by MetaCyc_GH38_584_MONOMER. KEGG R01825.
- H2O + 4-(phosphonooxy)-L-threonine <-> 4-hydroxy-L-threonine + phosphate in the intracellular. O-Phospho-4-hydroxy-L-threonine phospho-lyase (adding water) (EC 4.2.3.1), encoded by BamMC406_1763. KEGG R05086.
- 2-oxoglutarate + 4-(phosphonooxy)-L-threonine <-> (R)-3-hydroxy-2-oxo-4-(phosphonatoooxy)butanoate + L-glutamate in the intracellular. O-Phospho-4-hydroxy-L-threonine:2-oxoglutarate aminotransferase (EC 2.6.1.52), encoded by BamMC406_0922 or MetaCyc_GH38_953_MONOMER. KEGG R05085.
- pyruvate + pyridoxaminium(1+) <-> pyridoxal + L-alanine zwitterion in the intracellular. Pyridoxamine:pyruvate aminotransferase (EC 2.6.1.30), no gene assigned. KEGG R01712.
- H2O + pyridoxine 5'-phosphate(2-) <-> pyridoxine + phosphate in the intracellular. pyridoxine-5'-phosphate phosphohydrolase (EC 3.1.3.74), encoded by BamMC406_1049. KEGG R01911.
- 2 H(+) + (2S)-2-amino-3-oxo-4-(phosphonatooxy)butanoate <-> 3-ammonio-2-oxopropyl phosphate(1-) + CO(2) in the intracellular. R07406 (EC 1.1.1.262), no gene assigned. KEGG R07406.
- H(+) + 2 H2O + pyridoxine 5'-phosphate(2-) + phosphate <-> 3-ammonio-2-oxopropyl phosphate(1-) + 1-deoxy-D-xylulose 5-phosphate(2-) in the intracellular. pyridoxine 5'-phosphate synthase (EC 2.6.99.2), encoded by BamMC406_1017 or MetaCyc_GH38_1050_MONOMER. KEGG R05838.
- H(+) + pyridoxamine 5'-phosphate(1-) + ADP <-> ATP + pyridoxaminium(1+) in the intracellular. ATP:pyridoxal 5'-phosphotransferase (EC 2.7.1.35), encoded by BamMC406_1049 or MetaCyc_GH38_1086_MONOMER. KEGG R02493.
- H2O + pyridoxamine 5'-phosphate(1-) <-> pyridoxaminium(1+) + phosphate in the intracellular. pyridoxamine-5'-phosphate phosphohydrolase (EC 3.1.3.74), encoded by BamMC406_1049. KEGG R02494.
- H(+) + 4-pyridoxate <-> 4-pyridoxolactone + H2O in the intracellular. 4-Pyridoxolactone lactonohydrolase (EC 3.1.1.27), no gene assigned. KEGG R02992.